A KEGG organism pathway
Organism: Dictyoglomus turgidum (Prokaryotes > Bacteria > Dictyoglomota > Dictyoglomus)
Projected from a reference pathway through KEGG orthologs, so not all of it need apply to this organism.
Only part of this genome's gene assignments is listed here.

## Genes
  Dtur_1410: preprotein translocase subunit SecA [K03070; EC 7.4.2.8]
  Dtur_1604: preprotein translocase subunit SecD [K03072]
  Dtur_1376: preprotein translocase subunit SecE [K03073]
  Dtur_1603: preprotein translocase subunit SecF [K03074]
  Dtur_1134: preprotein translocase subunit SecG [K03075]
  Dtur_1000: preprotein translocase subunit SecY [K03076]
  Dtur_1538: signal recognition particle subunit SRP54 [K03106; EC 3.6.5.4]
  Dtur_0948: fused signal recognition particle receptor [K03110]
  Dtur_1605: preprotein translocase subunit YajC [K03210]
  Dtur_0119: YidC/Oxa1 family membrane protein insertase [K03217]
  Dtur_0836: outer membrane protein [K12340]

Name of this pathway: Bacterial secretion system - Dictyoglomus turgidum
KEGG pathway dtu03070
Class: Environmental Information Processing > Membrane transport
